UDP-alpha-D-glucuronate biosynthesis in Marinomonas ushuaiensis DSM 15871

Class: Nucleotide-sugar biosynthesis. Proteins placed by automatic annotation (unreviewed entries).

Sub-pathway: UDP-alpha-D-glucuronate from UDP-alpha-D-glucose
Step 1 of 1: UDP-glucose 6-dehydrogenase (EC 1.1.1.22). Genes: MUS1_13230 (X7E6Z5), MUS1_03025 (X7EBS8)
  UDP-alpha-D-glucose + 2 NAD(+) + H2O = UDP-alpha-D-glucuronate + 2 NADH + 3 H(+) [RHEA:23596]
